ethylene biosynthesis I (plants)

Organism: Camptotheca acuminata
Source: CacuminataCyc enzyme list, placed on PMN pathways by enzyme name (computationally predicted pathway/genome database)

Reactions in order:
1. ATP + L-methionine + H2O => S-adenosyl-L-methionine + phosphate + diphosphate (EC 2.5.1.6; S-ADENMETSYN-RXN)
   enzyme: methionine adenosyltransferase, encoded by CACGENE08783, CACGENE16236, CACGENE00700, CACGENE02604, CACGENE22250, CACGENE03019, CACGENE23955, CACGENE05358
2. S-adenosyl-L-methionine => H+ + S-methyl-5'-thioadenosine + 1-aminocyclopropane-1-carboxylate (EC 4.4.1.14; 4.4.1.14-RXN)
   enzyme: 1-aminocyclopropane-1-carboxylate synthase, encoded by CACGENE07845, CACGENE26041, CACGENE09627, CACGENE26706, CACGENE10398, CACGENE14690, CACGENE00158, CACGENE19456, CACGENE21371, CACGENE21953, CACGENE06534, CACGENE06852
3. H+ + L-ascorbate + 1-aminocyclopropane-1-carboxylate + dioxygen => 2 H2O + ethene + dehydroascorbate + hydrogen cyanide + CO2 (EC 1.14.17.4; ETHYL-RXN)
   enzyme: 1-aminocyclopropane-1-carboxylate oxidase, encoded by CACGENE09616, CACGENE27385, CACGENE27386, CACGENE27577, CACGENE27578, CACGENE19291, CACGENE19332, CACGENE01578, CACGENE21596, CACGENE03526, CACGENE23370, CACGENE24106, CACGENE24108, CACGENE04812, CACGENE06841

Genes (35): CACGENE08783, CACGENE16236, CACGENE00700, CACGENE02604, CACGENE22250, CACGENE03019, CACGENE23955, CACGENE05358, CACGENE07845, CACGENE26041, CACGENE09627, CACGENE26706, CACGENE10398, CACGENE14690, CACGENE00158, CACGENE19456, CACGENE21371, CACGENE21953, CACGENE06534, CACGENE06852, CACGENE09616, CACGENE27385, CACGENE27386, CACGENE27577, CACGENE27578, CACGENE19291, CACGENE19332, CACGENE01578, CACGENE21596, CACGENE03526, CACGENE23370, CACGENE24106, CACGENE24108, CACGENE04812, CACGENE06841

Identifier: ETHYL-PWY
Synonyms: ethene biosynthesis from methionine
Pathway class: Ethene Biosynthesis
Evidence in the reference record: experimental
References: PMID 19947911

Summary (from the reference record of this pathway):
General Information: Bacteria, fungi, and plants produce ethylene. In plants, ethylene is an important hormone that regulates plant growth and development. It is well-known as a fruit-ripening hormone and is biologically active in trace amounts. Ethylene also plays a general role as a growth inhibitor in promoting leaf and flower senescence and abscission. In plants, methionine is the only known precursor of ethylene biosynthesis. Ethylene is synthesized from methionine through intermediates S-adenosyl-methionine (SAM) and aminocyclopropane-carboxylate (ACC). Ethylene synthesis can be induced by environmental stress and other plant growth hormones such as auxin. Its production and action can be inhibited by specific ethylene inhibitors such as silver and high concentration of CO2.
